Pathway: Valine, leucine and isoleucine degradation - Borreliella andersonii
KEGG pathway band00280
Organism: Borreliella andersonii (Prokaryotes > Bacteria > Spirochaetota > Borreliella)
The steps and any description are KEGG's general ones. This genome's genes are matched to them by orthology.
Only part of this genome's gene assignments is listed here.
Class: Metabolism > Amino acid metabolism

[Reactions]
- Acetyl-CoA <=> Acetoacetyl-CoA. 2 Acetyl-CoA <=> CoA + Acetoacetyl-CoA (R00238, EC 2.3.1.9). Catalysed by acetyl-CoA C-acetyltransferase: QIA45_00530.
